Organism: Stanieria cyanosphaera PCC 7437. Proteins placed by automatic annotation (unreviewed entries).

Other members. Genes: Sta7437_1167 (K9XQE6)

Pathway: trehalose biosynthesis (glycan biosynthesis) in Stanieria cyanosphaera PCC 7437.
